Folate Metabolism in Treponema porcinum ATCC BAA 908
Subsystem of EMBL GEMs Treponema porcinum ATCC BAA 908, a genome-scale metabolic model of Treponema porcinum ATCC BAA 908. It holds 14 reactions and 7 genes.
The model file names no subsystems; reactions are grouped by the subsystem or pathway that their identifiers have in BiGG, VMH, KEGG or MetaCyc, so a group may be only a fragment of its pathway.

reaction | equation | compartment | EC | gene rule | PMID
Alkaline phosphatase  Dihydroneopterin | 2-Amino-4-hydroxy-6-(erythro-1,2,3-trihydroxypropyl)dihydropteridine triphosphate + 3 H2O → Dihydroneopterin + 2 H+ + 3 Phosphate | cytosol | 3.1.3.1 | B5D55_RS03360 [WP_078932588_1] | -
Formimidoyltransferase cyclodeaminase reversible | 2 H+ + 5forthf c → 5,10-Methenyltetrahydrofolate + Ammonium | cytosol | 4.3.1.4 | - | -
Methenyltetrahydrofolate cyclohydrolase | H2O + 5,10-Methenyltetrahydrofolate ⇌ 10-Formyltetrahydrofolate + H+ | cytosol | 3.5.4.9 | B5D55_RS07190 [WP_078933334_1] or folD [WP_078933416_1] | -
Methylenetetrahydrofolate dehydrogenase (NADP) | 5,10-Methylenetetrahydrofolate + Nicotinamide adenine dinucleotide phosphate ⇌ 5,10-Methenyltetrahydrofolate + Nicotinamide adenine dinucleotide phosphate - reduced | cytosol | 1.5.1.5 | folD [WP_078933416_1] | -
Glycolaldehyde dehydrogenase | Glycolaldehyde + H2O + Nicotinamide adenine dinucleotide → Glycolate + 2 H+ + Nicotinamide adenine dinucleotide - reduced | cytosol | 1.2.1.21 | - | -
Formimidoyltransferase cyclodeaminase | L-Glutamate + 5forthf c ⇌ H+ + 5,6,7,8-Tetrahydrofolate + N-Formimidoyl-L-glutamate | cytosol | 4.3.1.4 | - | -
Formate-tetrahydrofolate ligase | ATP + Formate + 5,6,7,8-Tetrahydrofolate → 10-Formyltetrahydrofolate + ADP + Phosphate | cytosol | 6.3.4.3 | B5D55_RS07190 [WP_078933334_1] or folD [WP_078933416_1] | -
2-amino-4-hydroxy-6-hydroxymethyldihydropteridine diphosphokinase | ATP + 2 Amino 4 hydroxy 6 hydroxymethyl 7 8 dihydropteridine → AMP + H+ + 2 Amino 4 hydroxy 6 hydroxymethyl 7 8 dihydropteridine diphosphate | cytosol | - | folK [WP_078933045_1] | -
Dihydropteroate synthase | 4-Aminobenzoate + 2 Amino 4 hydroxy 6 hydroxymethyl 7 8 dihydropteridine diphosphate → Dihydropteroate + Diphosphate | cytosol | 2.5.1.15 | folP [WP_078932976_1] | -
5,10-methylenetetrahydrofolate reductase (NADH) | 2 H+ + 5,10-Methylenetetrahydrofolate + Nicotinamide adenine dinucleotide - reduced → 5-Methyltetrahydrofolate + Nicotinamide adenine dinucleotide | cytosol | 1.5.1.20 | metF [WP_078932156_1] | -
5,10-methylenetetrahydrofolate reductase (NADH) | H+ + 5,10-Methylenetetrahydrofolate + Nicotinamide adenine dinucleotide - reduced → 5-Methyltetrahydrofolate + Nicotinamide adenine dinucleotide | cytosol | 1.5.1.20 | metF [WP_078932156_1] | -
5 10 methylenetetrahydrofolatereductase  NADPH | 2 H+ + 5,10-Methylenetetrahydrofolate + Nicotinamide adenine dinucleotide phosphate - reduced → 5-Methyltetrahydrofolate + Nicotinamide adenine dinucleotide phosphate | cytosol | 1.5.1.20 | metF [WP_078932156_1] | -
Dihydrofolate reductase | 7,8-Dihydrofolate + Nicotinamide adenine dinucleotide phosphate ⇌ Nicotinamide adenine dinucleotide phosphate - reduced + Folate | cytosol | - | B5D55_RS06140 [WP_078933128_1] | -
Folate reductase | Nicotinamide adenine dinucleotide phosphate - reduced + Folate → 7,8-Dihydrofolate + Nicotinamide adenine dinucleotide phosphate | cytosol | 1.5.1.3 | B5D55_RS06140 [WP_078933128_1] | -

Genes: B5D55_RS03360, B5D55_RS06140, folP, B5D55_RS07190, folD, folK, metF